# Vesicle trafficking > post-Golgi trafficking > vesicle tethering > TRAPP-III-complex-specific components

Organism: Cardamine hirsuta
Source: MapMan bin assignment (PLAZA 5.0)

Vesicle trafficking > post-Golgi trafficking > vesicle tethering > TRAPP-III-complex-specific components > component TRAPPC8/TRS85 (1):
CARHR197030

Vesicle trafficking > post-Golgi trafficking > vesicle tethering > TRAPP-III-complex-specific components > component TRAPPC11 (1):
CARHR281820

Vesicle trafficking > post-Golgi trafficking > vesicle tethering > TRAPP-III-complex-specific components > component TRAPPC12 (1):
CARHR246880

Identifier: 22.3.4.7
Parent bin: Vesicle trafficking > post-Golgi trafficking > vesicle tethering
Child terms with annotated genes: Vesicle trafficking > post-Golgi trafficking > vesicle tethering > TRAPP-III-complex-specific components > component TRAPPC8/TRS85 (1); Vesicle trafficking > post-Golgi trafficking > vesicle tethering > TRAPP-III-complex-specific components > component TRAPPC11 (1); Vesicle trafficking > post-Golgi trafficking > vesicle tethering > TRAPP-III-complex-specific components > component TRAPPC12 (1)
